Dafachronic acid biosynthesis in Bodo saltans

Class: Steroid hormone biosynthesis. Proteins placed by automatic annotation (unreviewed entries).

Member: cholesterol 7-desaturase (EC 1.14.19.21). Genes: BSAL_09140 (A0A0S4JAF8), BSAL_02275 (A0A0S4JNI7)
  cholesterol + NADPH + O2 + H(+) = 7-dehydrocholesterol + NADP(+) + 2 H2O [RHEA:45024]
  cholesterol + NADH + O2 + H(+) = 7-dehydrocholesterol + NAD(+) + 2 H2O [RHEA:51644]
